Organism: Castellaniella defragrans 65Phen, genome GCF_000612685.1 (Betaproteobacteria); 7 of 8 orthologous groups of one pathway present.

- UbiE, Ubiquinone/menaquinone biosynthesis C-methylase UbiE/MenG (COG2226): BN940_RS03155 (WP_052355564.1, 318 aa), BN940_RS03330 (WP_043680144.1, 254 aa), BN940_RS06175 (WP_033448846.1, 206 aa), BN940_RS15235 (WP_242404210.1, 777 aa), BN940_RS16975 (WP_043687947.1, 250 aa), BN940_RS17415 (WP_084330768.1, 220 aa), BN940_RS19910 (WP_084330678.1, 543 aa)
- CypX, Cytochrome P450 (COG2124; EC 1.14.14.46): BN940_RS07700 (WP_043681770.1, 384 aa)
- BioF, 7-keto-8-aminopelargonate synthetase (COG0156; EC 2.3.1.47): BN940_RS02950 (WP_043679989.1, 400 aa), BN940_RS12840 (WP_043683696.1, 394 aa)
- BioA, Adenosylmethionine-8-amino-7-oxononanoate aminotransferase (COG0161; EC 2.6.1.62): BN940_RS02090 (WP_043685533.1, 441 aa), BN940_RS06375 (WP_084330815.1, 428 aa), BN940_RS12505 (WP_043683550.1, 454 aa), BN940_RS12555 (WP_043683574.1, 453 aa), BN940_RS12845 (WP_043683699.1, 424 aa)
- BioD, Dethiobiotin synthetase (COG0132; EC 6.3.3.3): BN940_RS19455 (WP_043683693.1, 220 aa)
- BioB, Biotin synthase (COG0502; EC 2.8.1.6): BN940_RS15095 (WP_052355934.1, 338 aa)
- BirA2, Biotin-protein ligase (COG0340; EC 6.3.4.15): BN940_RS02035 (WP_043679617.1, 290 aa)
Not found in this genome: BioW (COG1424)

Pathway or system: Biotin biosynthesis.
